Pathway: MAPK signaling pathway - Phasianus colchicus (Ring-necked pheasant)
KEGG pathway pcoc04010
Organism: Phasianus colchicus (Ring-necked pheasant) (Eukaryotes > Animals > Birds > Galliformes)
Genes are placed on KEGG's reference pathway by orthology. The organism may not use every step.
Class: Environmental Information Processing > Signal transduction

The mitogen-activated protein kinase (MAPK) cascade is a highly conserved module that is involved in various cellular functions, including cell proliferation, differentiation and migration. Mammals express at least four distinctly regulated groups of MAPKs, extracellular signal-related kinases (ERK)-1/2, Jun amino-terminal kinases (JNK1/2/3), p38 proteins (p38alpha/beta/gamma/delta) and ERK5, that are activated by specific MAPKKs: MEK1/2 for ERK1/2, MKK3/6 for the p38, MKK4/7 (JNKK1/2) for the JNKs, and MEK5 for ERK5. Each MAPKK, however, can be activated by more than one MAPKKK, increasing the complexity and diversity of MAPK signalling. Presumably each MAPKKK confers responsiveness to distinct stimuli. For example, activation of ERK1/2 by growth factors depends on the MAPKKK c-Raf, but other MAPKKKs may activate ERK1/2 in response to pro-inflammatory stimuli.

## Interactions and regulation (reference wiring, genes placed by orthology)
* Key: -> activation, -| inhibition, => induced expression, =| repressed expression, --- binding, -+- dissociation, ..> indirect effect, -/- lost interaction, ... state change.
* 3',5'-Cyclic AMP -> RAPGEF2; PRKACB/116239748 [PKA]
* RAPGEF2 -> HRAS group (HRAS, KRAS, NRAS, RRAS2, MRAS)
* HRAS group -> BRAF; RAF1
* HRAS group is linked to MAP3K1 (relation type not given)
* RAF1 phosphorylates MAP2K1 and MAP2K2
* MAP2K2 phosphorylates MAPK1
* MAPK1 --- LAMTOR3
* MAPK1 phosphorylates MAPT, STMN1, PLA2G4F group (PLA2G4F, PLA2G4A, 116228998 [PLA2G4], 116229000 [PLA2G4], 116229001 [PLA2G4], 116229002 [PLA2G4], 116229029 [PLA2G4], 116229030 [PLA2G4], 116229214 [PLA2G4], 116229215 [PLA2G4]), MKNK1/MKNK2, RPS6KA6 group (RPS6KA6, RPS6KA1, RPS6KA3, RPS6KA2), ELK4 and MAX
* LAMTOR3 --- MAP2K1; MAP2K2
* MAP2K1 phosphorylates MAPK1
* RPS6KA6 group phosphorylates ATF4
* MKNK1/MKNK2 phosphorylates ATF4
* BRAF phosphorylates MAP2K1 and MAP2K2
* MAP3K1 phosphorylates CHUK/IKBKB, MAP2K4, MAP2K1 and MAP2K2
* CHUK/IKBKB ..> NFKB1/NFKB2/RELB
* MAP2K4 --- MAPK8IP3; CRK/CRKL; ARRB1
* MAP2K4 phosphorylates MAPK10/MAPK9/MAPK8
* MAPK8IP3 --- MAP3K1
* MAPK10/MAPK9/MAPK8 --- MAPK8IP3; CRK/CRKL
* MAPK10/MAPK9/MAPK8 phosphorylates JUN/FOS and JUND
* MAPK10/MAPK9/MAPK8 -| NFATC1; NFATC3 (phosphorylation)
* PRKACB/116239748 [PKA] phosphorylates RAP1A/RAP1B
* RAP1A/RAP1B -> BRAF
* Diacylglycerol -> PRKCA/PRKCB; PRKACB/116239748 [PKA]
* PRKCA/PRKCB phosphorylates HRAS group and RAF1
* CACNA1B group (CACNA1B, CACNA1C, CACNA1D, CACNA1E, CACNA1F, CACNA1G, CACNA1H, CACNA1I, CACNA1S, CACNA2D1, CACNA2D2, CACNA2D3, CACNA2D4, CACNB1, CACNB2, CACNB3, CACNB4, CACNG1, CACNG2, CACNG3, CACNG4, CACNG5) is linked to RASGRF1/RASGRF2 and RASGRP1/RASGRP3 via Calcium cation
* RASGRP1/RASGRP3 -> HRAS group
* RASGRF1/RASGRF2 -> HRAS group
* EGF group (EGF, TGFA, EREG, AREG, FGF1, FGF2, FGF7, FGF20, FGF3, FGF4, FGF16, FGF5, FGF8, FGF18, FGF22, FGF6, FGF10, FGF9, FGF19, FGF23, NGF, BDNF, NTF3, INS, IGF2, PDGFA, PDGFB, PDGFD, PDGFC, CSF1, KITLG, VEGFA, PGF, VEGFD, VEGFC, HGF, ANGPT1, ANGPT2, ANGPT4, EFNA2, EFNA5, EFNA3, GDNF, NRTN, ARTN) -> EGFR group (EGFR, ERBB2, ERBB3, ERBB4, FGFR1, FGFR2, FGFR3, FGFR4, NGFR, NTRK1, NTRK2, INSR, IGF1R, PDGFRA, PDGFRB, CSF1R, KIT, FLT3, FLT1, FLT4, KDR, MET, TEK, EPHA2, RET, 116229736 [FLT1])
* GNA12/GNG12 -> RASA2
* RASA2 -| HRAS group
* SOS1/SOS2 --- GRB2
* SOS1/SOS2 -> HRAS group
* GRB2 --- EGFR group
* NF1 -| HRAS group
* RASA1 -| HRAS group
* PTPRR group (PTPRR, PTPN5, PTPN7, DUSP3) -| MAPK1 (dephosphorylation)
* DUSP1 group (DUSP1, DUSP4, DUSP5, DUSP16, DUSP7, DUSP8, DUSP6, DUSP10) -| MAPK1 (dephosphorylation)
* HSPA8 -| MAPK10/MAPK9/MAPK8
* PPP3CB group (PPP3CB, PPP3CC, PPP3CA, PPP3R1) dephosphorylates NFATC1 and NFATC3
* the complex of SRF + ELK4 => FOS
* SRF --- ELK4
* RAC1 group (RAC1, CDC42, RAC2, RAC3) -> MAP3K1; PAK1/PAK2
* PAK1/PAK2 phosphorylates MAP3K2/MAP3K3/116238245 [MAP3K3]
* NRK/MAP4K4 phosphorylates MAP3K1
* MAP4K3 phosphorylates MAP3K1
* MAP3K9/MAP3K21 phosphorylates MAP2K7
* MAP2K7 --- MAPK8IP3
* MAP2K7 phosphorylates MAPK10/MAPK9/MAPK8
* MAP3K8 phosphorylates MAP3K14, CHUK/IKBKB, MAP2K1 and MAP2K2
* MAP3K14 ..> NFKB1/NFKB2/RELB
* MAP3K14 phosphorylates CHUK/IKBKB
* PPM1A -| MAP2K3; MAP2K6; MAP2K7; MAP2K4 (dephosphorylation)
* MAP2K6 phosphorylates MAPK14 group (MAPK14, MAPK13, MAPK12, MAPK11)
* MAPK14 group phosphorylates ATF2, ELK4, MAX, MEF2C, MAPKAPK5, MAPKAPK2/MAPKAPK3, RPS6KA5 and CDC25B
* RPS6KA5 phosphorylates ATF4
* MAPKAPK2/MAPKAPK3 phosphorylates HSPB1 and ATF4
* MAPKAPK5 phosphorylates HSPB1
* MAP2K3 phosphorylates MAPK14 group
* MAPK8IP1/MAPK8IP2 --- MAPK10/MAPK9/MAPK8; MAP2K7
* DUSP4 group (DUSP4, DUSP5, DUSP16, DUSP7, DUSP8, DUSP10) -| MAPK10/MAPK9/MAPK8; MAPK14 group (dephosphorylation)
* MECOM -| MAPK10/MAPK9/MAPK8
* 116231323 [IL1B] -> IL1RAP/116236528 [IL1R1]
* IL1RAP/116236528 [IL1R1] -> MYD88
* MYD88 -> IRAK4
* IRAK4 -> TRAF6 (indirect effect)
* TRAF6 --- TAB1
* TAB1 -> MAP3K7
* MAP3K7 phosphorylates MAP3K14, CHUK/IKBKB, MAP2K3, MAP2K6 and NLK
* FASLG -> FAS
* B9D2/TGFB2/TGFB3 -> TGFBR2/TGFBR1/116227394 [TGFBR2]
* Lipopolysaccharide -> CD14
* CD14 ..> TAB1
* TNFRSF1A is linked to TRADD (relation type not given)
* TRADD -> TRAF2
* TRADD -> CASP3 (indirect effect)
* CASP3 -> STK4/STK3; PAK1/PAK2; MAP3K1
* TRAF2 -> MAP3K5; MAP3K1; TAB1
* MAP3K5 phosphorylates MAP2K3 and MAP2K6
* MAP3K12/MAP3K13 phosphorylates MAP2K7
* MAP3K20 phosphorylates MAP2K7
* MAP3K6 phosphorylates MAP2K3 and MAP2K6
* AKT3/AKT1 -| MAP3K5; MAP2K4 (phosphorylation)
* PTPRR group -| MAPK10/MAPK9/MAPK8; MAPK14 group (dephosphorylation)
* GADD45A/GADD45B/GADD45G -> MAP3K4
* MAP3K4 -> MAP2K3; MAP2K6 (phosphorylation)
* TAB2 --- TRAF6
* TAB2 -> MAP3K7
* ECSIT --- TRAF6
* TAOK1/TAOK3 -> MAP2K3; MAP2K6 (phosphorylation)
* PPM1B -| MAP3K7 (dephosphorylation)
* PPP5C -| MAP3K5 (dephosphorylation)
* MAP2K5 phosphorylates 116240152 [MAPK7]
* 116240152 [MAPK7] phosphorylates NR4A1

## Genes
* CACNA1B (116234164): voltage-dependent N-type calcium channel subunit alpha-1B [K04849]
* CACNA1C (116226870): voltage-dependent L-type calcium channel subunit alpha-1C [K04850]
* CACNA1D (116238597): voltage-dependent L-type calcium channel subunit alpha-1D [K04851]
* CACNA1E (116230455): voltage-dependent R-type calcium channel subunit alpha-1E-like [K04852]
* CACNA1F (116240105): voltage-dependent L-type calcium channel subunit alpha-1F [K04853]
* CACNA1G (116232674): voltage-dependent T-type calcium channel subunit alpha-1G [K04854]
* CACNA1H (116237424): voltage-dependent T-type calcium channel subunit alpha-1H isoform X1 [K04855]
* CACNA1I (116233521): voltage-dependent T-type calcium channel subunit alpha-1I [K04856]
* CACNA1S (116238729): voltage-dependent L-type calcium channel subunit alpha-1S [K04857]
* CACNA2D1 (116227844): voltage-dependent calcium channel subunit alpha-2/delta-1 isoform X1 [K04858]
* CACNA2D2 (116232309): voltage-dependent calcium channel subunit alpha-2/delta-2 [K04859]
* CACNA2D3 (116238570): voltage-dependent calcium channel subunit alpha-2/delta-3 [K04860]
* CACNA2D4 (116226765): voltage-dependent calcium channel subunit alpha-2/delta-4 [K04861]
* CACNB1 (116233650): voltage-dependent L-type calcium channel subunit beta-1 [K04862]
* CACNB2 (116243325): voltage-dependent L-type calcium channel subunit beta-2 isoform X1 [K04863]
* CACNB3 (116238646): voltage-dependent L-type calcium channel subunit beta-3 [K04864]
* CACNB4 (116227460): voltage-dependent L-type calcium channel subunit beta-4 [K04865]
* CACNG1 (116232330): voltage-dependent calcium channel gamma-1 subunit [K04866]
* CACNG2 (116233296): voltage-dependent calcium channel gamma-2 subunit isoform X1 [K04867]
* CACNG3 (116237433): voltage-dependent calcium channel gamma-3 subunit [K04868]
* CACNG4 (116232464): voltage-dependent calcium channel gamma-4 subunit [K04869]
* CACNG5 (116232331): voltage-dependent calcium channel gamma-5 subunit [K04870]
* PRKACB (116233372): cAMP-dependent protein kinase catalytic subunit beta [K04345; EC 2.7.11.11]
* 116239748: LOW QUALITY PROTEIN: cAMP-dependent protein kinase catalytic subunit beta-like [K04345; EC 2.7.11.11]
* PRKCA (116232465): protein kinase C alpha type [K02677; EC 2.7.11.13]
* PRKCB (116237359): protein kinase C beta type isoform X1 [K19662; EC 2.7.11.13]
* GNA12 (116237643): guanine nucleotide-binding protein subunit alpha-12 [K04346]
* GNG12 (116235759): guanine nucleotide-binding protein G(I)/G(S)/G(O) subunit gamma-12 [K04347]
* PPP3CB (116235095): serine/threonine-protein phosphatase 2B catalytic subunit beta isoform isoform X1 [K04348; EC 3.1.3.16]
* PPP3CC (116238368): serine/threonine-protein phosphatase 2B catalytic subunit gamma isoform isoform X1 [K04348; EC 3.1.3.16]
* PPP3CA (116238917): serine/threonine-protein phosphatase 2B catalytic subunit alpha isoform [K04348; EC 3.1.3.16]
* PPP3R1 (116235273): calcineurin subunit B type 1 [K06268]
* RASGRF1 (116225509): ras-specific guanine nucleotide-releasing factor 1 [K04349]
* RASGRF2 (116235327): ras-specific guanine nucleotide-releasing factor 2 [K12326]
* RASGRP1 (116229319): RAS guanyl-releasing protein 1 isoform X1 [K04350]
* RASGRP3 (116229146): ras guanyl-releasing protein 3 isoform X1 [K12362]
* RAPGEF2 (116243180): rap guanine nucleotide exchange factor 2 isoform X1 [K08018]
* NF1 (116227913): neurofibromin isoform X1 [K08052]
* RASA1 (116239740): LOW QUALITY PROTEIN: ras GTPase-activating protein 1 [K04352]
* RASA2 (116230894): ras GTPase-activating protein 2 [K08053]
* RAP1A (116237094): ras-related protein Rap-1A [K04353]
* RAP1B (116226600): ras-related protein Rap-1b [K07836]
* EGF (116231267): pro-epidermal growth factor [K04357]
* TGFA (116231314): protransforming growth factor alpha [K08774]
* EREG (116231047): proepiregulin [K09784]
* AREG (116231048): amphiregulin [K09782]
* FGF1 (116232254): fibroblast growth factor 1 isoform X1 [K18496]
* FGF2 (116231214): fibroblast growth factor 2 [K18497]
* FGF7 (116225320): fibroblast growth factor 7 [K04358]
* FGF20 (116226054): fibroblast growth factor 20 [K04358]
* FGF3 (116229015): fibroblast growth factor 3 [K04358]
* FGF4 (116229088): fibroblast growth factor 4 [K04358]
* FGF16 (116229758): fibroblast growth factor 16 [K04358]
* FGF5 (116231086): fibroblast growth factor 5 isoform X1 [K04358]
* FGF8 (116231713): fibroblast growth factor 8 isoform X1 [K04358]
* FGF18 (116231929): fibroblast growth factor 18 [K04358]
* FGF22 (116235886): fibroblast growth factor 22 [K04358]
* FGF6 (116237216): fibroblast growth factor 6 [K04358]
* FGF10 (116239103): fibroblast growth factor 10 [K04358]
* FGF9 (116244201): fibroblast growth factor 9 [K04358]
* FGF19 (116229014): fibroblast growth factor 19 [K22603]
* FGF23 (116237214): fibroblast growth factor 23 [K22428]
* NGF (116237016): beta-nerve growth factor [K02582]
* BDNF (116237819): brain-derived neurotrophic factor isoform X1 [K04355]
* NTF3 (116237224): neurotrophin-3 [K04356]
* INS (116242868): insulin [K04526]
* IGF2 (116242920): insulin-like growth factor II [K13769]
* PDGFA (116237353): platelet-derived growth factor subunit A isoform X1 [K04359]
* PDGFB (116233360): platelet-derived growth factor subunit B [K17386]
* PDGFD (116230620): platelet-derived growth factor D isoform X1 [K05450]
* PDGFC (116243135): platelet-derived growth factor C isoform X1 [K05450]
* CSF1 (116237023): macrophage colony-stimulating factor 1 isoform X1 [K05453]
* KITLG (116226703): kit ligand [K05461]
* VEGFA (116229341): vascular endothelial growth factor A isoform X1 [K05448]
* PGF (116229407): placenta growth factor [K16859]
* VEGFD (116230730): vascular endothelial growth factor D [K05449]
* VEGFC (116231075): LOW QUALITY PROTEIN: vascular endothelial growth factor C [K05449]
* HGF (116228074): hepatocyte growth factor [K05460]
* ANGPT1 (116227679): angiopoietin-1 [K05465]
* ANGPT2 (116240735): angiopoietin-2 isoform X1 [K05466]
* ANGPT4 (116226252): angiopoietin-4 [K05467]
* EFNA2 (116235795): ephrin-A2 [K05462]
* EFNA5 (116236419): ephrin-A5 [K05462]
* EFNA3 (116241707): ephrin-A3-like [K05462]
* GDNF (116229810): glial cell line-derived neurotrophic factor [K05452]
* NRTN (116236123): neurturin isoform X1 [K25414]
* ARTN (116233845): artemin [K25415]
* EGFR (116232773): epidermal growth factor receptor isoform X1 [K04361; EC 2.7.10.1]
* ERBB2 (116233633): receptor tyrosine-protein kinase erbB-2 [K05083; EC 2.7.10.1]
* ERBB3 (116239283): receptor tyrosine-protein kinase erbB-3 [K05084; EC 2.7.10.1]
* ERBB4 (116235913): receptor tyrosine-protein kinase erbB-4 isoform X1 [K05085; EC 2.7.10.1]
* FGFR1 (116234528): fibroblast growth factor receptor 1 isoform X1 [K04362; EC 2.7.10.1]
* FGFR2 (116231564): fibroblast growth factor receptor 2 isoform X1 [K05093; EC 2.7.10.1]
* FGFR3 (116225737): fibroblast growth factor receptor 3 [K05094; EC 2.7.10.1]
* FGFR4 (116232075): fibroblast growth factor receptor 4 isoform X1 [K05095; EC 2.7.10.1]
* NGFR (116233750): tumor necrosis factor receptor superfamily member 16 [K02583]
* NTRK1 (116237273): high affinity nerve growth factor receptor [K03176; EC 2.7.10.1]
* NTRK2 (116234674): BDNF/NT-3 growth factors receptor [K04360; EC 2.7.10.1]
* INSR (116235701): insulin receptor isoform X1 [K04527; EC 2.7.10.1]
* IGF1R (116225423): insulin-like growth factor 1 receptor isoform X1 [K05087; EC 2.7.10.1]
* PDGFRA (116225916): platelet-derived growth factor receptor alpha [K04363; EC 2.7.10.1]
* PDGFRB (116232153): platelet-derived growth factor receptor beta [K05089; EC 2.7.10.1]
* CSF1R (116232155): macrophage colony-stimulating factor 1 receptor [K05090; EC 2.7.10.1]
* KIT (116225917): mast/stem cell growth factor receptor Kit isoform X1 [K05091; EC 2.7.10.1]
* FLT3 (116244111): receptor-type tyrosine-protein kinase FLT3 [K05092; EC 2.7.10.1]
* 116229736: vascular endothelial growth factor receptor kdr-like [K05096; EC 2.7.10.1]
* FLT1 (116244085): vascular endothelial growth factor receptor 1 [K05096; EC 2.7.10.1]
* FLT4 (116232158): vascular endothelial growth factor receptor 3 isoform X1 [K05097; EC 2.7.10.1]
* KDR (116225918): vascular endothelial growth factor receptor 2 [K05098; EC 2.7.10.1]
* MET (116243979): hepatocyte growth factor receptor [K05099; EC 2.7.10.1]
* TEK (116234640): angiopoietin-1 receptor [K05121; EC 2.7.10.1]
* EPHA2 (116242514): ephrin type-A receptor 2 [K05103; EC 2.7.10.1]
* RET (116234790): proto-oncogene tyrosine-protein kinase receptor Ret [K05126; EC 2.7.10.1]
* GRB2 (116232358): growth factor receptor-bound protein 2 [K04364]
* SOS1 (116231242): son of sevenless homolog 1 [K03099]
* SOS2 (116234585): son of sevenless homolog 2 isoform X1 [K03099]
* HRAS (116239023): GTPase HRas [K02833]
* KRAS (116231417): GTPase KRas isoform X1 [K07827]
* NRAS (116237002): GTPase NRas [K07828]
* RRAS2 (116243009): ras-related protein R-Ras2 isoform X1 [K07830]
* MRAS (116227352): ras-related protein M-Ras isoform X1 [K07831]
* BRAF (116226814): serine/threonine-protein kinase B-raf isoform X1 [K04365; EC 2.7.11.1]
* RAF1 (116238931): RAF proto-oncogene serine/threonine-protein kinase isoform X1 [K04366; EC 2.7.11.1]
* MAP2K1 (116225470): dual specificity mitogen-activated protein kinase kinase 1 [K04368; EC 2.7.12.2]
* MAP2K2 (116235833): dual specificity mitogen-activated protein kinase kinase 2 isoform X1 [K04369; EC 2.7.12.2]
* LAMTOR3 (116238896): ragulator complex protein LAMTOR3 [K04370]
* MAPK1 (116228725): mitogen-activated protein kinase 1 isoform X1 [K04371; EC 2.7.11.24]
* MKNK1 (116234354): MAP kinase-interacting serine/threonine-protein kinase 1 isoform X1 [K04372; EC 2.7.11.1]
* MKNK2 (116235863): MAP kinase-interacting serine/threonine-protein kinase 2 isoform X1 [K04372; EC 2.7.11.1]
* RPS6KA6 (116229679): ribosomal protein S6 kinase alpha-6 [K04373; EC 2.7.11.1]
* RPS6KA1 (116230155): ribosomal protein S6 kinase alpha-1 isoform X1 [K04373; EC 2.7.11.1]
* RPS6KA3 (116232754): ribosomal protein S6 kinase alpha-3 isoform X1 [K04373; EC 2.7.11.1]
* RPS6KA2 (116242257): ribosomal protein S6 kinase alpha-2 [K04373; EC 2.7.11.1]
* ATF4 (116233367): cyclic AMP-dependent transcription factor ATF-4 [K04374]
* ELK4 (116237067): ETS domain-containing protein Elk-4 [K04376]
* SRF (116235288): serum response factor isoform X1 [K04378]
* FOS (116229416): proto-oncogene c-Fos [K04379]
* MAPT (116233797): microtubule-associated protein tau isoform X1 [K04380]
* STMN1 (116230045): stathmin [K04381]
* 116228998: cytosolic phospholipase A2 beta-like [K16342; EC 3.1.1.4]
* 116229000: cytosolic phospholipase A2 epsilon-like [K16342; EC 3.1.1.4]
* 116229001: cytosolic phospholipase A2 epsilon-like [K16342; EC 3.1.1.4]
* 116229002: cytosolic phospholipase A2 epsilon-like [K16342; EC 3.1.1.4]
* 116229029: cytosolic phospholipase A2 epsilon-like [K16342; EC 3.1.1.4]
* 116229030: cytosolic phospholipase A2 epsilon-like [K16342; EC 3.1.1.4]
* PLA2G4F (116229031): cytosolic phospholipase A2 zeta [K16342; EC 3.1.1.4]
* 116229214: cytosolic phospholipase A2 epsilon-like [K16342; EC 3.1.1.4]
* 116229215: cytosolic phospholipase A2 epsilon-like [K16342; EC 3.1.1.4]
* PLA2G4A (116238666): cytosolic phospholipase A2 [K16342; EC 3.1.1.4]
* 116231323: interleukin-1 receptor antagonist protein-like [K04519]
* B9D2 (116241290): transforming growth factor beta-1 proprotein-like [K13375]
* TGFB2 (116230622): transforming growth factor beta-2 proprotein [K13376]
* TGFB3 (116228975): transforming growth factor beta-3 proprotein [K13377]
* TNFRSF1A (116242339): tumor necrosis factor receptor superfamily member 1A isoform X1 [K03158]
* 116236528: interleukin-1 receptor type 1-like [K04386]
* IL1RAP (116235339): LOW QUALITY PROTEIN: interleukin-1 receptor accessory protein [K04723]
* TGFBR1 (116238559): TGF-beta receptor type-1 isoform X1 [K04674; EC 2.7.11.30]
* TGFBR2 (116227122): TGF-beta receptor type-2 [K04388; EC 2.7.11.30]
* 116227394: TGF-beta receptor type-2-like [K04388; EC 2.7.11.30]
* FASLG (116230501): tumor necrosis factor ligand superfamily member 6 [K04389]
* FAS (116238135): tumor necrosis factor receptor superfamily member 6 [K04390]
* CD14 (116237739): monocyte differentiation antigen CD14 [K04391]
* RAC1 (116237664): ras-related C3 botulinum toxin substrate 1 [K04392]
* RAC2 (116233311): ras-related C3 botulinum toxin substrate 2 isoform X1 [K07860]
* RAC3 (116232576): ras-related C3 botulinum toxin substrate 3 isoform X1 [K07861]
* CDC42 (116238350): cell division control protein 42 homolog isoform X1 [K04393]
* TRADD (116243862): LOW QUALITY PROTEIN: tumor necrosis factor receptor type 1-associated DEATH domain protein [K03171]
* CASP3 (116238124): caspase-3 [K02187; EC 3.4.22.56]
* TRAF2 (116234112): TNF receptor-associated factor 2 isoform X1 [K03173; EC 2.3.2.27]
* MYD88 (116238234): LOW QUALITY PROTEIN: myeloid differentiation primary response protein MyD88 [K04729]
* IRAK4 (116226644): interleukin-1 receptor-associated kinase 4 [K04733; EC 2.7.11.1]
* TRAF6 (116229116): TNF receptor-associated factor 6 [K03175; EC 2.3.2.27]
* GADD45A (116235751): growth arrest and DNA damage-inducible protein GADD45 alpha [K04402]
* GADD45B (116235765): growth arrest and DNA damage-inducible protein GADD45 beta [K04402]
* GADD45G (116236690): growth arrest and DNA damage-inducible protein GADD45 gamma [K04402]
* TAB1 (116233362): TGF-beta-activated kinase 1 and MAP3K7-binding protein 1 [K04403]
* TAB2 (116241586): TGF-beta-activated kinase 1 and MAP3K7-binding protein 2 [K04404]
* ECSIT (116243087): evolutionarily conserved signaling intermediate in Toll pathway, mitochondrial isoform X1 [K04405]
* MAP4K3 (116231222): mitogen-activated protein kinase kinase kinase kinase 3 isoform X1 [K04406; EC 2.7.11.1]
* NRK (116234865): nik-related protein kinase isoform X1 [K04407; EC 2.7.11.1]
* MAP4K4 (116236529): mitogen-activated protein kinase kinase kinase kinase 4 isoform X1 [K04407; EC 2.7.11.1]
* PAK1 (116233891): serine/threonine-protein kinase PAK 1 [K04409; EC 2.7.11.1]
* PAK2 (116231003): serine/threonine-protein kinase PAK 2 [K04410; EC 2.7.11.1]
* STK4 (116227589): serine/threonine-protein kinase 4 [K04411]
* STK3 (116227641): serine/threonine-protein kinase 3 [K04412]
* MAP3K8 (116244402): mitogen-activated protein kinase kinase kinase 8 [K04415; EC 2.7.11.25]
* MAP3K1 (116239413): LOW QUALITY PROTEIN: mitogen-activated protein kinase kinase kinase 1 [K04416; EC 2.7.11.25]
* MAP3K2 (116227346): mitogen-activated protein kinase kinase kinase 2 [K04420; EC 2.7.11.25]
* MAP3K3 (116233811): mitogen-activated protein kinase kinase kinase 3 isoform X1 [K04421; EC 2.7.11.25]
* 116238245: mitogen-activated protein kinase kinase kinase 3-like [K04421; EC 2.7.11.25]
* MAP3K9 (116229257): mitogen-activated protein kinase kinase kinase 9 [K04417; EC 2.7.11.25]
* MAP3K21 (116228196): mitogen-activated protein kinase kinase kinase 21 [K17534; EC 2.7.11.25]
* MAP3K12 (116234941): mitogen-activated protein kinase kinase kinase 12 [K04423; EC 2.7.11.25]
* MAP3K13 (116231027): mitogen-activated protein kinase kinase kinase 13 isoform X1 [K04422; EC 2.7.11.25]
* MAP3K20 (116232846): mitogen-activated protein kinase kinase kinase 20 isoform X1 [K04424; EC 2.7.11.25]
* MAP3K6 (116230099): mitogen-activated protein kinase kinase kinase 6 isoform X1 [K04425; EC 2.7.11.25]
* MAP3K5 (116240569): LOW QUALITY PROTEIN: mitogen-activated protein kinase kinase kinase 5 [K04426; EC 2.7.11.25]
* MAP3K7 (116240737): mitogen-activated protein kinase kinase kinase 7 isoform X1 [K04427; EC 2.7.11.25]
* MAP3K4 (116242061): mitogen-activated protein kinase kinase kinase 4 isoform X1 [K04428; EC 2.7.11.25]
* TAOK1 (116228041): serine/threonine-protein kinase TAO1 [K04429; EC 2.7.11.1]
* TAOK3 (116228402): serine/threonine-protein kinase TAO3 isoform X1 [K04429; EC 2.7.11.1]
* MAP2K4 (116235559): dual specificity mitogen-activated protein kinase kinase 4 isoform X1 [K04430; EC 2.7.12.2]
* MAP2K7 (116240373): dual specificity mitogen-activated protein kinase kinase 7 [K04431; EC 2.7.12.2]
* MAP2K3 (116237354): dual specificity mitogen-activated protein kinase kinase 3 isoform X1 [K04432; EC 2.7.12.2]
* MAP2K6 (116232481): dual specificity mitogen-activated protein kinase kinase 6 isoform X1 [K04433; EC 2.7.12.2]
* MAPK8IP1 (116229179): C-Jun-amino-terminal kinase-interacting protein 1 isoform X1 [K04434]
* MAPK8IP2 (116238662): C-Jun-amino-terminal kinase-interacting protein 2 [K04435]
* MAPK8IP3 (116230327): C-Jun-amino-terminal kinase-interacting protein 3 isoform X1 [K04436]
* CRK (116228099): adapter molecule crk isoform X1 [K04438]
* CRKL (116228476): crk-like protein isoform X1 [K04438]
* ARRB1 (116236474): beta-arrestin-1 [K04439]
* MAPK10 (116231100): mitogen-activated protein kinase 10 isoform X1 [K04440; EC 2.7.11.24]
* MAPK9 (116232182): mitogen-activated protein kinase 9 isoform X1 [K04440; EC 2.7.11.24]
* MAPK8 (116238149): mitogen-activated protein kinase 8 isoform X1 [K04440; EC 2.7.11.24]
* MAPK14 (116238776): mitogen-activated protein kinase 14 isoform X1 [K04441; EC 2.7.11.24]
* MAPK13 (116238777): mitogen-activated protein kinase 13 [K04441; EC 2.7.11.24]
* MAPK12 (116243637): mitogen-activated protein kinase 12 [K04441; EC 2.7.11.24]
* MAPK11 (116243644): mitogen-activated protein kinase 11 [K04441; EC 2.7.11.24]
* MAPKAPK5 (116228574): MAP kinase-activated protein kinase 5 isoform X1 [K04442; EC 2.7.11.1]
* MAPKAPK2 (116236993): MAP kinase-activated protein kinase 2 [K04443; EC 2.7.11.1]
* MAPKAPK3 (116232302): MAP kinase-activated protein kinase 3 [K04444; EC 2.7.11.1]
* RPS6KA5 (116228913): ribosomal protein S6 kinase alpha-5 isoform X1 [K04445; EC 2.7.11.1]
* CDC25B (116225959): M-phase inducer phosphatase 2 [K05866; EC 3.1.3.48]
* NFATC1 (116239690): nuclear factor of activated T-cells, cytoplasmic 1 isoform X1 [K04446]
* NFATC3 (116243737): nuclear factor of activated T-cells, cytoplasmic 3 isoform X1 [K17333]
* JUN (116235320): transcription factor AP-1 [K04448]
* JUND (116235717): transcription factor jun-D [K04449]
* ATF2 (116232833): cyclic AMP-dependent transcription factor ATF-2 [K04450]
* MAX (116237864): protein max isoform X1 [K04453]
* MEF2C (116241957): myocyte-specific enhancer factor 2C isoform X1 [K04454]
* HSPB1 (116228151): heat shock protein beta-1 [K04455]
* AKT3 (116228668): RAC-gamma serine/threonine-protein kinase [K04456; EC 2.7.11.1]
* AKT1 (116228799): RAC-alpha serine/threonine-protein kinase [K04456; EC 2.7.11.1]
* PPM1A (116236613): protein phosphatase 1A isoform X1 [K04457; EC 3.1.3.16]
* PTPRR (116226667): receptor-type tyrosine-protein phosphatase R [K04458; EC 3.1.3.48]
* PTPN5 (116242959): tyrosine-protein phosphatase non-receptor type 5 [K18018; EC 3.1.3.48]
* PTPN7 (116238725): tyrosine-protein phosphatase non-receptor type 7 isoform X1 [K18019; EC 3.1.3.48]
* DUSP1 (116232035): dual specificity protein phosphatase 1 [K21278; EC 3.1.3.16, 3.1.3.48]
* DUSP4 (116231154): dual specificity protein phosphatase 4 [K04459; EC 3.1.3.16, 3.1.3.48]
* DUSP5 (116231631): dual specificity protein phosphatase 5 [K04459; EC 3.1.3.16, 3.1.3.48]
* DUSP16 (116235192): dual specificity protein phosphatase 16 [K04459; EC 3.1.3.16, 3.1.3.48]
* DUSP7 (116239324): dual specificity protein phosphatase 7 [K04459; EC 3.1.3.16, 3.1.3.48]
* DUSP8 (116242923): dual specificity protein phosphatase 8 isoform X1 [K04459; EC 3.1.3.16, 3.1.3.48]
* DUSP6 (116226702): dual specificity protein phosphatase 6 [K21946; EC 3.1.3.16, 3.1.3.48]
* DUSP10 (116230768): dual specificity protein phosphatase 10 [K20216; EC 3.1.3.16, 3.1.3.48]
* DUSP3 (116233746): dual specificity protein phosphatase 3 [K17614; EC 3.1.3.16, 3.1.3.48]
* PPP5C (116240827): serine/threonine-protein phosphatase 5-like [K04460; EC 3.1.3.16]
* PPM1B (116229945): protein phosphatase 1B isoform X1 [K04461; EC 3.1.3.16]
* HSPA8 (116233096): heat shock cognate 71 kDa protein [K03283]
* MECOM (116243427): histone-lysine N-methyltransferase MECOM isoform X1 [K04462; EC 2.1.1.367]
* MAP2K5 (116225480): dual specificity mitogen-activated protein kinase kinase 5 isoform X1 [K04463; EC 2.7.12.2]
* 116240152: uncharacterized protein LOC116240152 [K04464; EC 2.7.11.24]
* NR4A1 (116236090): nuclear receptor subfamily 4 group A member 1 [K04465]
* MAP3K14 (116233854): mitogen-activated protein kinase kinase kinase 14 [K04466; EC 2.7.11.25]
* CHUK (116234780): inhibitor of nuclear factor kappa-B kinase subunit alpha [K04467; EC 2.7.11.10]
* IKBKB (116234507): inhibitor of nuclear factor kappa-B kinase subunit beta [K07209; EC 2.7.11.10]
* NLK (116227906): serine/threonine-protein kinase NLK isoform X1 [K04468; EC 2.7.11.24]
* NFKB1 (116238905): nuclear factor NF-kappa-B p105 subunit isoform X1 [K02580]
* NFKB2 (116234469): nuclear factor NF-kappa-B p100 subunit isoform X1 [K04469]
* RELB (116237344): transcription factor RelB [K09253]
